(R)-mevalonate degradation in Christiangramia aestuarii

Class: Metabolic intermediate metabolism. Proteins placed by automatic annotation (unreviewed entries).

Sub-pathway: (S)-3-hydroxy-3-methylglutaryl-CoA from (R)-mevalonate
Step 1 of 1: hydroxymethylglutaryl-CoA reductase (EC 1.1.1.88). Genes: FLP08_10625 (A0A7K1LRC9)
  (R)-mevalonate + 2 NAD(+) + CoA = (3S)-3-hydroxy-3-methylglutaryl-CoA + 2 NADH + 2 H(+) [RHEA:14833]
